Organism: Halalkaliarchaeum desulfuricum. Proteins placed by automatic annotation (unreviewed entries).

Sub-pathway: N-formimidoyl-L-glutamate from L-histidine
Step 1 of 3: histidine ammonia-lyase (EC 4.3.1.3). Genes: hutH (AArcSl_0016, A0A343TF02)
  L-histidine = trans-urocanate + NH4(+) [RHEA:21232]
Step 2 of 3: urocanate hydratase (EC 4.2.1.49). Genes: hutU (AArcSl_0520, A0A343TGE9)
  4-imidazolone-5-propanoate = trans-urocanate + H2O [RHEA:13101]
Step 3 of 3: imidazolonepropionase (EC 3.5.2.7). Genes: hutI (AArcSl_0522, A0A343TGF1)
  4-imidazolone-5-propanoate + H2O = N-formimidoyl-L-glutamate [RHEA:23660]

Pathway: L-histidine degradation into L-glutamate (amino-acid degradation) in Halalkaliarchaeum desulfuricum.
